Organism: Tarenaya hassleriana
Source: MapMan bin assignment (PLAZA 5.0)

Genes assigned to this bin (14):
THA.LOC104819268, THA.LOC104803899, THA.LOC104821210, THA.LOC104818463, THA.LOC104822042, THA.LOC104827183, THA.LOC104820423, THA.LOC104812906, THA.LOC104805636, THA.LOC104823819, THA.LOC104799472, THA.LOC104816641, THA.LOC104815175, THA.LOC104821858

MapMan bin: Protein homeostasis > ubiquitin-proteasome system > ubiquitin-fold protein conjugation > ubiquitin conjugation (ubiquitylation) > ubiquitin-ligase E3 activities > U-Box E3 ligase activities > group-III ligase
Identifier: 19.2.2.1.4.2.2
Parent bin: Protein homeostasis > ubiquitin-proteasome system > ubiquitin-fold protein conjugation > ubiquitin conjugation (ubiquitylation) > ubiquitin-ligase E3 activities > U-Box E3 ligase activities
